Organism: Salana multivorans. Proteins placed by automatic annotation (unreviewed entries).

Sub-pathway: formate from pyruvate
Step 1 of 1: formate C-acetyltransferase (EC 2.3.1.54). Genes: EDD28_3071 (A0A3N2D1K3)
  formate + acetyl-CoA = pyruvate + CoA [RHEA:11844]

Pathway: pyruvate fermentation (fermentation) in Salana multivorans.
